Organism: Deinococcus reticulitermitis. Proteins placed by automatic annotation (unreviewed entries).

Sub-pathway: chorismate from D-erythrose 4-phosphate and phosphoenolpyruvate
Step 1 of 7: 3-deoxy-7-phosphoheptulonate synthase (EC 2.5.1.54). Genes: SAMN04488058_103198 (A0A1H6VK11)
  D-erythrose 4-phosphate + phosphoenolpyruvate + H2O = 7-phospho-2-dehydro-3-deoxy-D-arabino-heptonate + phosphate [RHEA:14717]
Step 2 of 7: 3-dehydroquinate synthase (EC 4.2.3.4). Genes: aroB (SAMN04488058_10557, A0A1H6X994)
  7-phospho-2-dehydro-3-deoxy-D-arabino-heptonate = 3-dehydroquinate + phosphate [RHEA:21968]
Step 3 of 7: 3-dehydroquinate dehydratase (EC 4.2.1.10). Genes: aroQ (SAMN04488058_10558, A0A1H6X285)
  3-dehydroquinate = 3-dehydroshikimate + H2O [RHEA:21096]
Step 5 of 7: shikimate kinase (EC 2.7.1.71). Genes: aroK (SAMN04488058_10556, A0A1H6X1U4)
  shikimate + ATP = 3-phosphoshikimate + ADP + H(+) [RHEA:13121]
Step 6 of 7: 3-phosphoshikimate 1-carboxyvinyltransferase (EC 2.5.1.19). Genes: aroA (SAMN04488058_10194, A0A1H6RW38)
  3-phosphoshikimate + phosphoenolpyruvate = 5-O-(1-carboxyvinyl)-3-phosphoshikimate + phosphate [RHEA:21256]
Step 7 of 7: chorismate synthase (EC 4.2.3.5). Genes: aroC (SAMN04488058_10555, A0A1H6XEW8)
  5-O-(1-carboxyvinyl)-3-phosphoshikimate = chorismate + phosphate [RHEA:21020]

Pathway: chorismate biosynthesis (metabolic intermediate biosynthesis) in Deinococcus reticulitermitis.
